D-alanine biosynthesis in Desulfosporosinus youngiae DSM 17734

Class: Amino-acid biosynthesis. Proteins placed by automatic annotation (unreviewed entries).

Sub-pathway: D-alanine from L-alanine
Step 1 of 1: alanine racemase (EC 5.1.1.1). Genes: DesyoDRAFT_0489 (H5XS67)
  L-alanine = D-alanine [RHEA:20249]
